Chondroitin sulfate biosynthesis in Rhipidura dahli

Class: Glycan metabolism. Proteins placed by automatic annotation (unreviewed entries).

Member: protein xylosyltransferase (EC 2.4.2.26). Genes: Xylt1 (RHIDAH_R08044, A0A7K9VX93), Xylt2 (RHIDAH_R14788, A0A7K9W709)
  L-seryl-[protein] + UDP-alpha-D-xylose = 3-O-(beta-D-xylosyl)-L-seryl-[protein] + UDP + H(+) [RHEA:50192]
